A KEGG organism pathway
Organism: Desulfovectis peckii JCM 17209
Genes are placed on KEGG's reference pathway by orthology. The organism may not use every step.
Only part of this genome's gene assignments is listed here.

[Reactions]
- Enzyme N6-(dihydrolipoyl)lysine => Enzyme N6-(lipoyl)lysine. Enzyme N6-(dihydrolipoyl)lysine + NAD+ <=> Enzyme N6-(lipoyl)lysine + NADH + H+ (R07618, EC 1.8.1.4). Catalysed by dihydrolipoyl dehydrogenase: lpdA (JCM17209_09220).

Name of this pathway: Lysine degradation - Desulfovectis peckii JCM 17209
KEGG pathway dpk00310
Class: Metabolism > Amino acid metabolism
